A KEGG organism pathway
Organism: Methylomonas stagni (Prokaryotes > Bacteria > other Gammaproteobacteria > Methylomonas)
Projected from a reference pathway through KEGG orthologs, so not all of it need apply to this organism.
Only part of this genome's gene assignments is listed here.

## Reactions
  (R)-Methylmalonyl-CoA <=> Succinyl-CoA (R00833, EC 5.4.99.2). Catalysed by methylmalonyl-CoA mutase: scpA (ACP4CD_15955).
  Glycine => Ammonia. Glycine + Tetrahydrofolate + NAD+ <=> 5,10-Methylenetetrahydrofolate + Ammonia + CO2 + NADH + H+ (R01221, EC 1.4.1.27). Catalysed by dihydrolipoyl dehydrogenase: lpdA (ACP4CD_16485); glycine cleavage system T protein (aminomethyltransferase): gcvT (ACP4CD_04270).
  L-Glutamate => L-Glutamine. ATP + L-Glutamate + Ammonia <=> ADP + Orthophosphate + L-Glutamine (R00253, EC 6.3.1.2). Catalysed by glutamine synthetase: glnA (ACP4CD_01655).
  Acetate => Acetyl-CoA. ATP + Acetate + CoA <=> AMP + Diphosphate + Acetyl-CoA (R00235, EC 6.2.1.1). Catalysed by acetyl-CoA synthetase: acs (ACP4CD_05950).

The pathway described above: Glyoxylate and dicarboxylate metabolism - Methylomonas stagni
KEGG pathway msta00630
Class: Metabolism > Carbohydrate metabolism
